Pathway: Selenocompound metabolism - Ekhidna algicida
KEGG pathway ealg00450
Organism: Ekhidna algicida (Prokaryotes > Bacteria > Bacteroidota > Ekhidna)
Derived from the reference map by orthology, which does not show that the pathway is active here.
Only part of this genome's gene assignments is listed here.
Class: Metabolism > Metabolism of other amino acids

Reactions:
* Selenate => Adenylyl selenate. ATP + Selenate <=> Diphosphate + Adenylyl selenate (R04929, EC 2.7.7.4). Catalysed by sulfate adenylyltransferase subunit 2: cysD (ACL8WY_11505).
